Arginine biosynthesis in Actinobacillus suis ATCC 33415

Genome GCF_000739435.1 (Gammaproteobacteria); 9 of 12 orthologous groups present.

- ArgA, N-acetylglutamate synthase (COG1246; EC 2.3.1.1): ASU1_RS03365 (WP_014991452.1, 437 aa)
- ArgB, N-acetylglutamate kinase (COG0548; EC 2.7.2.8): ASU1_RS01290 (WP_014991061.1, 285 aa), ASU1_RS03365 (WP_014991452.1, 437 aa)
- ArgC, N-acetyl-gamma-glutamylphosphate reductase (COG0002; EC 1.2.1.38): ASU1_RS01285 (WP_014991060.1, 314 aa)
- ArgD, Acetylornithine aminotransferase (COG0160; EC 2.6.1.11): ASU1_RS07535 (WP_014992162.1, 454 aa)
- ArgD, Acetylornithine aminotransferase (COG4992; EC 2.6.1.11;EC 2.6.1.17): ASU1_RS01295 (WP_014991062.1, 393 aa)
- ArgE, Acetylornithine deacetylase (COG0624; EC 3.5.1.16): ASU1_RS05845 (WP_014991861.1, 380 aa), ASU1_RS08095 (WP_014992265.1, 377 aa)
- ArgF, Ornithine carbamoyltransferase (COG0078; EC 2.1.3.3): ASU1_RS07325 (WP_014992132.1, 334 aa)
- ArgG, Argininosuccinate synthase (COG0137; EC 6.3.4.5): ASU1_RS02530 (WP_014991274.1, 443 aa)
- ArgH, Argininosuccinate lyase (COG0165; EC 4.3.2.1): ASU1_RS00840 (WP_014990977.1, 458 aa)
Not found in this genome: ArgJ (COG1364), CarA (COG0505), CarB (COG0458)
